Organism: Okeania hirsuta. Proteins placed by automatic annotation (unreviewed entries).

Member: o-succinylbenzoate synthase (EC 4.2.1.113). Genes: menC (D5R40_02025, A0A3N6NTV2)
  (1R,6R)-6-hydroxy-2-succinyl-cyclohexa-2,4-diene-1-carboxylate = 2-succinylbenzoate + H2O [RHEA:10196]
Member: 2-succinyl-5-enolpyruvyl-6-hydroxy-3-cyclohexene-1-carboxylic-acid synthase (EC 2.2.1.9). Genes: menD (D5R40_01955, A0A3N6QTZ4)
  isochorismate + 2-oxoglutarate + H(+) = 5-enolpyruvoyl-6-hydroxy-2-succinyl-cyclohex-3-ene-1-carboxylate + CO2 [RHEA:25593]
Member: 2-succinyl-6-hydroxy-2,4-cyclohexadiene-1-carboxylate synthase (EC 4.2.99.20). Genes: menH (D5R40_02010, A0A3N6PZ59)
  5-enolpyruvoyl-6-hydroxy-2-succinyl-cyclohex-3-ene-1-carboxylate = (1R,6R)-6-hydroxy-2-succinyl-cyclohexa-2,4-diene-1-carboxylate + pyruvate [RHEA:25597]
Member: 1,4-dihydroxy-2-naphthoyl-CoA hydrolase (EC 3.1.2.28). Genes: D5R40_07075 (A0A3N6PZ69)
  1,4-dihydroxy-2-naphthoyl-CoA + H2O = 1,4-dihydroxy-2-naphthoate + CoA + H(+) [RHEA:26309]
Member: 1,4-dihydroxy-2-naphthoyl-CoA synthase (EC 4.1.3.36). Genes: menB (D5R40_01895, A0A3N6RRD0)
  2-succinylbenzoyl-CoA + H(+) = 1,4-dihydroxy-2-naphthoyl-CoA + H2O [RHEA:26562]
Member: demethylphylloquinol methyltransferase (EC 2.1.1.329). Genes: ubiE (D5R40_06635, A0A3N6PGD2)
  demethylphylloquinol + S-adenosyl-L-methionine = phylloquinol + S-adenosyl-L-homocysteine + H(+) [RHEA:40551]
Member: 2-carboxy-1,4-naphthoquinone phytyltransferase (EC 2.5.1.130). Genes: menA (D5R40_01990, A0A3N6RZB1)
  2-carboxy-1,4-naphthoquinone + phytyl diphosphate + H(+) = demethylphylloquinone + CO2 + diphosphate [RHEA:47740]

Pathway: phylloquinone biosynthesis (cofactor biosynthesis) in Okeania hirsuta.
